Organism: Veillonella tobetsuensis. Proteins placed by automatic annotation (unreviewed entries).

Sub-pathway: L-seryl-tRNA(Sec) from L-serine and tRNA(Sec)
Step 1 of 1: serine--tRNA ligase (EC 6.1.1.11). Genes: serS (PAGU1579_11610, A0A2S7ZRM3)
  tRNA(Sec) + L-serine + ATP = L-seryl-tRNA(Sec) + AMP + diphosphate + H(+) [RHEA:42580]
  tRNA(Ser) + L-serine + ATP = L-seryl-tRNA(Ser) + AMP + diphosphate + H(+) [RHEA:12292]

Pathway: selenocysteinyl-tRNA(Sec) biosynthesis (aminoacyl-trna biosynthesis) in Veillonella tobetsuensis.
